MapMan bin: Lipid metabolism > sphingolipid biosynthesis > sphingosine transfer protein
Species: Chara braunii
Database: MapMan bin assignment (PLAZA 5.0)
Identifier: 5.4.7
Parent bin: Lipid metabolism > sphingolipid biosynthesis

Genes assigned to this bin (1):
- CBR_g29685
